# Protein homeostasis > protein quality control > Hsp60 chaperone system > chaperone (Hsp60)

Organism: Triticum dicoccoides
Source: MapMan bin assignment (PLAZA 5.0)

Genes assigned to this bin (16):
- LOC119268165 (chaperonin CPN60-1, mitochondrial)
- LOC119287246 (ruBisCO large subunit-binding protein subunit alpha)
- LOC119288173 (ruBisCO large subunit-binding protein subunit beta, chloroplastic-like)
- LOC119288959 (chaperonin CPN60-like 2, mitochondrial)
- LOC119291738 (chaperonin CPN60-1, mitochondrial-like)
- LOC119302943 (ruBisCO large subunit-binding protein subunit alpha-like)
- LOC119311628 (ruBisCO large subunit-binding protein subunit alpha-like)
- LOC119319182 (ruBisCO large subunit-binding protein subunit beta, chloroplastic-like)
- LOC119322425 (ruBisCO large subunit-binding protein subunit beta, chloroplastic-like)
- LOC119330552 (ruBisCO large subunit-binding protein subunit beta, chloroplastic)
- LOC119352919 (ruBisCO large subunit-binding protein subunit alpha, chloroplastic-like)
- LOC119361952 (ruBisCO large subunit-binding protein subunit alpha, chloroplastic)
- TRIDC1BG026450
- TRIDC2BG048020
- TRIDC4AG055880
- TRIDC5BG083320

Identifier: 19.1.7.1
Parent bin: Protein homeostasis > protein quality control > Hsp60 chaperone system
